Gut microbiome atlas model msp_1520: Glycerolipid metabolism
Organism: unclassified Gemmiger (metagenomic species pangenome msp_1520)
7 reactions.
The model file names no subsystems; reactions are grouped by the subsystem or pathway that their identifiers have in BiGG, VMH, KEGG or MetaCyc, so a group may be only a fragment of its pathway.

- NADH + H+ + D-Glyceraldehyde -> NAD + Glycerol in the cytosol. Glycerol:NAD+ oxidoreductase (EC 1.1.1.1, 1.1.1.2, 1.1.1.21, 1.1.1.72), no gene assigned.
- ATP + Glycerol -> ADP + Glycerol-3-phosphate in the cytosol. ATP:glycerol 3-phosphotransferase (EC 2.7.1.30), no gene assigned.
- Glycerol-3-phosphate + Acyl-CoA -> CoA + 1-Acyl-sn-glycerol 3-phosphate in the cytosol. acyl-CoA:sn-glycerol-3-phosphate 1-O-acyltransferase (EC 2.3.1.15), no gene assigned.
- NADPH + H+ + D-Glyceraldehyde -> NADP + Glycerol in the cytosol. Glycerol:NADP+ oxidoreductase (EC 1.1.1.1, 1.1.1.2, 1.1.1.21, 1.1.1.72), no gene assigned.
- H2O + NAD + D-Glyceraldehyde -> NADH + 2 H+ + Glycerate in the cytosol. D-Glyceraldehyde:NAD+ oxidoreductase (EC 1.2.1.3), no gene assigned.
- Phosphatidylglycerol + Diglucosyl-diacylglycerol <-> 1,2-Diacyl-sn-glycerol + Glycerophosphoglycoglycerolipid in the cytosol. Phosphatidylglycerol:membrane-derived-oligosaccharide-D-glucose (EC 2.7.8.20), no gene assigned.
- H2O + DGDG -> Galactose + MGDG in the cytosol. Digalactosyl-diacylglycerol galactohydrolase (EC 3.2.1.22), no gene assigned.